# SCAND3
Organism: Homo sapiens
Evidence: text mining, prediction, high-throughput screens or automatic expansion of pathway diagrams; not curated as such by hand
Identifier: Q6R2W3
Protein name: SCAN domain-containing protein 3

Text-mined or predicted regulation:
1. Transcription factors without a cited paper, each regulates transcription of SCAND3: CEBPA, HNF4A, MITF, RUNX1, STAT1 [PAZAR, DoRothEA confidence D]; CEBPB, EP300, HEY1, MAFF, MAFK, MAX, MYC, NFYA, NFYB, RAD21, SMC3, SP1 [ENCODE-distal]; CTCF [ENCODE-distal, PAZAR, DoRothEA confidence D]; GTF2B, POLR3A [ENCODE-proximal]; SREBF2, ZNF639, ZNF766 [ReMap, DoRothEA confidence D]; TBP [ENCODE-proximal, ReMap, DoRothEA confidence D]

Intercellular roles and location: intracellular